MapMan bin: Carbohydrate metabolism > sucrose metabolism > biosynthesis > cytosolic phosphoglucose isomerase
Species: Amborella trichopoda
Database: MapMan bin assignment (PLAZA 5.0)
Identifier: 3.1.2.4
Parent bin: Carbohydrate metabolism > sucrose metabolism > biosynthesis

Genes assigned to this bin (1):
- ATR0057G040
